Pathway: Chlorocyclohexane and chlorobenzene degradation - Pseudomonas phenolilytica
KEGG pathway pphn00361
Organism: Pseudomonas phenolilytica (Prokaryotes > Bacteria > other Gammaproteobacteria > Pseudomonas)
Derived from the reference map by orthology, which does not show that the pathway is active here.
Class: Metabolism > Xenobiotics biodegradation and metabolism

Benzene degradation, benzene => catechol (module M00548, complete in this genome):
(1) Benzene => Phenol. Benzene + Oxygen + NADH + H+ <=> Phenol + NAD+ + H2O (R10042, EC 1.14.13.244). Catalysed by phenol/toluene 2-monooxygenase (NADH) P3/A3: HU825_05005; phenol/toluene 2-monooxygenase (NADH) P1/A1: HU825_05015; phenol/toluene 2-monooxygenase (NADH) P2/A2: HU825_05010; phenol/toluene 2-monooxygenase (NADH) P4/A4: HU825_05000; phenol/toluene 2-monooxygenase (NADH) P5/A5: HU825_04995; phenol/toluene 2-monooxygenase (NADH) P0/A0: HU825_05020.
(2) Phenol => Catechol. Phenol + Oxygen + NADH + H+ <=> Catechol + NAD+ + H2O (R10043, EC 1.14.13.244). Catalysed by phenol/toluene 2-monooxygenase (NADH) P3/A3: HU825_05005; phenol/toluene 2-monooxygenase (NADH) P1/A1: HU825_05015; phenol/toluene 2-monooxygenase (NADH) P2/A2: HU825_05010; phenol/toluene 2-monooxygenase (NADH) P4/A4: HU825_05000; phenol/toluene 2-monooxygenase (NADH) P5/A5: HU825_04995; phenol/toluene 2-monooxygenase (NADH) P0/A0: HU825_05020.

Further reactions:
- 4-Chlorocatechol => 3-Chloro-cis,cis-muconate. 4-Chlorocatechol + Oxygen <=> 3-Chloro-cis,cis-muconate (R04258, EC 1.13.11.1). Catalysed by catechol 1,2-dioxygenase: catA (HU825_11465).
- 3-Chloro-cis,cis-muconate => Protoanemonin. 3-Chloro-cis,cis-muconate <=> Protoanemonin + Hydrochloric acid + CO2 (R05390, EC 5.5.1.1). Catalysed by muconate cycloisomerase: HU825_11455.
- 4-Chlorocatechol => 5-Chloro-2-hydroxymuconic semialdehyde. 4-Chlorocatechol + Oxygen <=> 5-Chloro-2-hydroxymuconic semialdehyde (R05406, EC 1.13.11.2). Catalysed by catechol 2,3-dioxygenase: HU825_05025.
- Tetrachlorocatechol => Tetrachloro-cis,cis-muconate. Tetrachlorocatechol + Oxygen <=> Tetrachloro-cis,cis-muconate (R09134, EC 1.13.11.1). Catalysed by catechol 1,2-dioxygenase: catA.

Modules complete in this genome:
- Benzene degradation, benzene => catechol (M00548)
